MapMan bin: Phytohormone action > signalling peptides > NCRP (non-cysteine-rich-peptide) category > PIP/PIPL-peptide activity > PIP/PIPL-precursor polypeptide
Species: Erigeron canadensis
Database: MapMan bin assignment (PLAZA 5.0)
Identifier: 11.10.1.1.1
Parent bin: Phytohormone action > signalling peptides > NCRP (non-cysteine-rich-peptide) category > PIP/PIPL-peptide activity

Genes assigned to this bin (4):
- ECA232G0386
- ECA232G1428
- ECA240G2814
- ECA247G0935
